IMP biosynthesis via salvage pathway in Gordonia rhizosphera NBRC 16068

Class: Purine metabolism. Proteins placed by automatic annotation (unreviewed entries).

Sub-pathway: IMP from hypoxanthine
Step 1 of 1: hypoxanthine phosphoribosyltransferase (EC 2.4.2.8). Genes: hpt (GORHZ_001_00020, K6VMC8)
  IMP + diphosphate = hypoxanthine + 5-phospho-alpha-D-ribose 1-diphosphate [RHEA:17973]
  GMP + diphosphate = guanine + 5-phospho-alpha-D-ribose 1-diphosphate [RHEA:25424]
